Pentose phosphate pathway in Sphaceloma murrayae

Class: Carbohydrate degradation. Proteins placed by automatic annotation (unreviewed entries).

Sub-pathway: D-ribose 5-phosphate from D-ribulose 5-phosphate (non-oxidative stage)
Step 1 of 1: ribose-5-phosphate isomerase (EC 5.3.1.6). Genes: CAC42_5406 (A0A2K1QUX9)
  aldehydo-D-ribose 5-phosphate = D-ribulose 5-phosphate [RHEA:14657]

Sub-pathway: D-glyceraldehyde 3-phosphate and beta-D-fructose 6-phosphate from D-ribose 5-phosphate and D-xylulose 5-phosphate (non-oxidative stage)
Step 2 of 3: transaldolase (EC 2.2.1.2). Genes: CAC42_1798 (A0A2K1QVI2), CAC42_2416 (A0A2K1QW44)
  D-sedoheptulose 7-phosphate + D-glyceraldehyde 3-phosphate = D-erythrose 4-phosphate + beta-D-fructose 6-phosphate [RHEA:17053]

Sub-pathway: D-ribulose 5-phosphate from D-glucose 6-phosphate (oxidative stage)
Step 1 of 3: glucose-6-phosphate dehydrogenase (NADP(+)) (EC 1.1.1.49); glucose-6-phosphate dehydrogenase [NAD(P)(+)] (EC 1.1.1.363). Genes: CAC42_621 (A0A2K1QKB0)
  D-glucose 6-phosphate + NADP(+) = 6-phospho-D-glucono-1,5-lactone + NADPH + H(+) [RHEA:15841]
Step 2 of 3: 6-phosphogluconolactonase (EC 3.1.1.31). Genes: CAC42_1250 (A0A2K1R2F8)
  6-phospho-D-glucono-1,5-lactone + H2O = 6-phospho-D-gluconate + H(+) [RHEA:12556]
Step 3 of 3: phosphogluconate dehydrogenase (NADP(+)-dependent, decarboxylating) (EC 1.1.1.44). Genes: CAC42_1422 (A0A2K1QGB3), CAC42_8075 (A0A2K1QR63)
  6-phospho-D-gluconate + NADP(+) = D-ribulose 5-phosphate + CO2 + NADPH [RHEA:10116]

Sub-pathway: D-xylulose 5-phosphate from D-ribulose 5-phosphate (non-oxidative stage)
Step 1 of 1: ribulose-phosphate 3-epimerase (EC 5.1.3.1). Genes: CAC42_5083 (A0A2K1QU01)
  D-ribulose 5-phosphate = D-xylulose 5-phosphate [RHEA:13677]

Not placed at a step:
Other members. Genes: CAC42_3261 (A0A2K1QFE9)
